MapMan bin: Lipid metabolism > lipid trafficking > endoplasmic reticulum-plastid lipid transfer > lipid trafficking cofactor (TGD4)
Species: Beta vulgaris subsp. vulgaris
Database: MapMan bin assignment (MapMan store resource 534)
Identifier: 5.7.3.3
Parent bin: Lipid metabolism > lipid trafficking > endoplasmic reticulum-plastid lipid transfer

Genes assigned to this bin (1):
- bv3_070230_reqs
